# Glycerolipid metabolism - Corynebacterium sphenisci
KEGG pathway csph00561
Organism: Corynebacterium sphenisci (Prokaryotes > Bacteria > Actinomycetota > Corynebacterium)
The steps and any description are KEGG's general ones. This genome's genes are matched to them by orthology.
Class: Metabolism > Lipid metabolism

[Reactions]
1-Acyl-sn-glycerol 3-phosphate => Phosphatidate. Phosphatidate + CoA <=> 1-Acyl-sn-glycerol 3-phosphate + Acyl-CoA (R02241, EC 2.3.1.51). Catalysed by 1-acyl-sn-glycerol-3-phosphate acyltransferase: CSPHI_07950.
1,2-Diacyl-sn-glycerol => Triacylglycerol. Triacylglycerol + CoA <=> 1,2-Diacyl-sn-glycerol + Acyl-CoA (R02251, EC 2.3.1.20). Catalysed by diacylglycerol O-acyltransferase / trehalose O-mycolyltransferase / mycolyltransferase Ag85: CSPHI_11670.
sn-Glycerol 3-phosphate => Glycerol. sn-Glycerol 3-phosphate + H2O <=> Glycerol + Orthophosphate (R00841, EC 3.1.3.21). Catalysed by glycerol-1-phosphatase: CSPHI_07095.
Glycerol => sn-Glycerol 3-phosphate. ATP + Glycerol <=> ADP + sn-Glycerol 3-phosphate (R00847, EC 2.7.1.30). Catalysed by glycerol kinase: glpK (CSPHI_09670).
1,2-Diacyl-sn-glycerol => Phosphatidate. ATP + 1,2-Diacyl-sn-glycerol <=> ADP + Phosphatidate (R02240, EC 2.7.1.107). Catalysed by diacylglycerol kinase (ATP): CSPHI_08695.
D-Glycerate => 2-Phospho-D-glycerate. D-Glycerate + ATP <=> 2-Phospho-D-glycerate + ADP (R08572, EC 2.7.1.165). Catalysed by glycerate 2-kinase: CSPHI_07340.
